Solute transport > carrier-mediated transport > VIT family
Dioscorea dumetorum, MapMan bin assignment (PLAZA 5.0)

Identifier: 24.2.12
Parent bin: Solute transport > carrier-mediated transport
Child terms with annotated genes: Solute transport > carrier-mediated transport > VIT family > metal cation transporter (VIT) (2); Solute transport > carrier-mediated transport > VIT family > metal cation transporter (MEB) (2); Solute transport > carrier-mediated transport > VIT family > iron cation transporter (VTL) (3)

Solute transport > carrier-mediated transport > VIT family > metal cation transporter (VIT) (2):
DDU440G0126, DDU782G0011

Solute transport > carrier-mediated transport > VIT family > metal cation transporter (MEB) (2):
DDU144G0002, DDU407G0727

Solute transport > carrier-mediated transport > VIT family > iron cation transporter (VTL) (3):
- DDU161G0005
- DDU556G0626
- DDU739G0590
